A KEGG organism pathway
Organism: Tenacibaculum pacificus (Prokaryotes > Bacteria > Bacteroidota > Tenacibaculum)
Projected from a reference pathway through KEGG orthologs, so not all of it need apply to this organism.

[Reaction sequence 1 (genes listed for only part of it)]
1. Sulfur-carrier protein => Adenylyl-[sulfur-carrier protein]. Reaction R07459. No gene is listed for this step.
2. Adenylyl-[sulfur-carrier protein] => Thiocarboxy-[sulfur-carrier protein]. Reaction R07461. No gene is listed for this step.
3. New starting compound: L-Tyrosine => Iminoglycine. L-Tyrosine + S-Adenosyl-L-methionine + Reduced acceptor <=> Iminoglycine + 4-Cresol + 5'-Deoxyadenosine + L-Methionine + Acceptor (R10246, EC 4.1.99.19). Catalysed by 2-iminoacetate synthase: thiH (PG913_09045).
4. 1-Deoxy-D-xylulose 5-phosphate + Iminoglycine + Thiocarboxy-[sulfur-carrier protein] => 2-[(2R,5Z)-2-Carboxy-4-methylthiazol-5(2H)-ylidene]ethyl phosphate. 1-Deoxy-D-xylulose 5-phosphate + Iminoglycine + Thiocarboxy-[sulfur-carrier protein] <=> 2-[(2R,5Z)-2-Carboxy-4-methylthiazol-5(2H)-ylidene]ethyl phosphate + Sulfur-carrier protein + 2 H2O (R10247, EC 2.8.1.10). Catalysed by thiazole synthase: PG913_09050.
5. 2-[(2R,5Z)-2-Carboxy-4-methylthiazol-5(2H)-ylidene]ethyl phosphate => 2-(2-Carboxy-4-methylthiazol-5-yl)ethyl phosphate. Reaction R09977. No gene is listed for this step.
6. New starting compound: Aminoimidazole ribotide => 4-Amino-2-methyl-5-(phosphooxymethyl)pyrimidine. Aminoimidazole ribotide + S-Adenosyl-L-methionine <=> 4-Amino-2-methyl-5-(phosphooxymethyl)pyrimidine + 5'-Deoxyadenosine + L-Methionine + Formate + CO (R03472, EC 4.1.99.17). Catalysed by phosphomethylpyrimidine synthase: thiC (PG913_09070).
7. 4-Amino-2-methyl-5-(phosphooxymethyl)pyrimidine => 4-Amino-5-hydroxymethyl-2-methylpyrimidine diphosphate. ATP + 4-Amino-2-methyl-5-(phosphooxymethyl)pyrimidine <=> ADP + 4-Amino-5-hydroxymethyl-2-methylpyrimidine diphosphate (R04509, EC 2.7.4.7). Catalysed by hydroxymethylpyrimidine/phosphomethylpyrimidine kinase: PG913_09060.
8. 4-Amino-5-hydroxymethyl-2-methylpyrimidine diphosphate + 2-(2-Carboxy-4-methylthiazol-5-yl)ethyl phosphate => Thiamin monophosphate. 4-Amino-5-hydroxymethyl-2-methylpyrimidine diphosphate + 2-(2-Carboxy-4-methylthiazol-5-yl)ethyl phosphate <=> Thiamin monophosphate + Diphosphate + CO2 (R10712, EC 2.5.1.3). Catalysed by thiamine-phosphate pyrophosphorylase: thiE (PG913_09055), PG913_09065.
9. Thiamin monophosphate => Thiamin diphosphate. ATP + Thiamin monophosphate <=> ADP + Thiamin diphosphate (R00617, EC 2.7.4.16). Catalysed by thiamine-monophosphate kinase: thiL (PG913_01350).

[Reaction sequence 2 (genes listed for only part of it)]
1. 5-(2-Hydroxyethyl)-4-methylthiazole => 4-Methyl-5-(2-phosphooxyethyl)thiazole. Reaction R04448. No gene is listed for this step.
2. New starting compound: 4-Amino-5-hydroxymethyl-2-methylpyrimidine => 4-Amino-2-methyl-5-(phosphooxymethyl)pyrimidine. ATP + 4-Amino-5-hydroxymethyl-2-methylpyrimidine <=> ADP + 4-Amino-2-methyl-5-(phosphooxymethyl)pyrimidine (R03471, EC 2.7.1.49). Catalysed by hydroxymethylpyrimidine/phosphomethylpyrimidine kinase: PG913_09060.
3. 4-Amino-2-methyl-5-(phosphooxymethyl)pyrimidine => 4-Amino-5-hydroxymethyl-2-methylpyrimidine diphosphate. Reaction R04509 (PG913_09060), as in step 7 of reaction sequence 1.
4. 4-Amino-5-hydroxymethyl-2-methylpyrimidine diphosphate + 4-Methyl-5-(2-phosphooxyethyl)thiazole => Thiamin monophosphate. 4-Amino-5-hydroxymethyl-2-methylpyrimidine diphosphate + 4-Methyl-5-(2-phosphooxyethyl)thiazole <=> Diphosphate + Thiamin monophosphate (R03223, EC 2.5.1.3). Catalysed by thiamine-phosphate pyrophosphorylase: thiE, PG913_09065.

[Further reactions]
Thiamin diphosphate => Thiamin triphosphate. Thiamin diphosphate + ADP <=> Thiamin triphosphate + AMP (R11319, EC 2.7.4.3). Catalysed by adenylate kinase: PG913_10785.
D-Glyceraldehyde 3-phosphate + Pyruvate => 1-Deoxy-D-xylulose 5-phosphate. Pyruvate + D-Glyceraldehyde 3-phosphate <=> 1-Deoxy-D-xylulose 5-phosphate + CO2 (R05636, EC 2.2.1.7). Catalysed by 1-deoxy-D-xylulose-5-phosphate synthase: dxs (PG913_12415).
[Enzyme]-cysteine + L-Cysteine => [Enzyme]-S-sulfanylcysteine. [Enzyme]-cysteine + L-Cysteine <=> [Enzyme]-S-sulfanylcysteine + L-Alanine (R07460, EC 2.8.1.7). Catalysed by cysteine desulfurase: PG913_03285.

This pathway is Thiamine metabolism - Tenacibaculum pacificus.
KEGG pathway tpac00730
Class: Metabolism > Metabolism of cofactors and vitamins
